Target: KRTAP21-3
Organism: Homo sapiens
Evidence: text mining, prediction, high-throughput screens or automatic expansion of pathway diagrams; not curated as such by hand
Identifier: Q3LHN1
Protein name: Keratin-associated protein 21-3

Text-mined or predicted regulation:
1. Transcription factors without a cited paper, each regulates transcription of KRTAP21-3: EGR1, SOX2 [PAZAR, DoRothEA confidence D]

Intercellular roles and location: intracellular